EMBL GEMs Bacillus humi DSM 16318: Purine metabolism
Organism: Bacillus humi DSM 16318
3 reactions and 3 genes.
The model file names no subsystems; reactions are grouped by the subsystem or pathway that their identifiers have in BiGG, VMH, KEGG or MetaCyc, so a group may be only a fragment of its pathway.

reaction | equation | compartment | EC | gene rule | PMID
Deoxyadenosine kinase | ATP + Deoxyadenosine → ADP + DAMP + H+ | cytosol | 2.7.1.76 | WP_058000473.1 | -
Deoxyguanosine kinase | ATP + Deoxyguanosine → ADP + DGMP + H+ | cytosol | 2.7.1.113, 2.7.1.145, 2.7.1.74 | WP_058000472.1 | -
Nucleoside diphosphate kinase  ATPIDP | ATP + IDP → ADP + ITP | cytosol | 2.7.4.6 | WP_057997421.1 | -